A KEGG organism pathway
Organism: Thiolapillus brandeum (Prokaryotes > Bacteria > other Gammaproteobacteria > Thiolapillus)
The steps and any description are KEGG's general ones. This genome's genes are matched to them by orthology.

Reactions
- Hydrogen selenide => Selenophosphoric acid. ATP + Hydrogen selenide + H2O <=> AMP + Selenophosphoric acid + Orthophosphate (R03595, EC 2.7.9.3). Catalysed by selenide, water dikinase: TBH_C1756.
- Selenate => Adenylyl selenate. ATP + Selenate <=> Diphosphate + Adenylyl selenate (R04929, EC 2.7.7.4). Catalysed by sulfate adenylyltransferase: TBH_C1496.
- Selenohomocysteine => L-Selenomethionine. Selenohomocysteine + 5-Methyltetrahydropteroyltri-L-glutamate <=> L-Selenomethionine + Tetrahydropteroyltri-L-glutamate (R09365, EC 2.1.1.13, 2.1.1.14). Catalysed by 5-methyltetrahydrofolate--homocysteine methyltransferase: TBH_C2747; 5-methyltetrahydropteroyltriglutamate--homocysteine methyltransferase: metE (TBH_C2548).
- L-Selenomethionine => Selenomethionyl-tRNA(Met). ATP + L-Selenomethionine + tRNA(Met) <=> AMP + Diphosphate + Selenomethionyl-tRNA(Met) (R04773, EC 6.1.1.10). Catalysed by methionyl-tRNA synthetase: TBH_C2083.
- Selenite => Hydrogen selenide. Hydrogen selenide + 3 NADP+ + 3 H2O <=> Selenite + 3 NADPH + 5 H+ (R03596, EC 1.8.1.9). Catalysed by thioredoxin reductase (NADPH): TBH_C1706.
- Methylselenic acid => Methaneselenol. 2 NADPH + 2 H+ + Methylselenic acid <=> 2 NADP+ + 2 H2O + Methaneselenol (R09372, EC 1.8.1.9). Catalysed by thioredoxin reductase (NADPH): TBH_C1706.

This pathway is Selenocompound metabolism - Thiolapillus brandeum.
KEGG pathway tbn00450
Class: Metabolism > Metabolism of other amino acids
